Organism: Brevibacillus gelatini. Proteins placed by automatic annotation (unreviewed entries).

Sub-pathway: L-tryptophan from chorismate
Step 1 of 5: anthranilate synthase (EC 4.1.3.27). Genes: trpE (EDM57_17740, A0A3M8ATF2), trpE (EDM57_08040, A0A3M8B5R0)
  chorismate + L-glutamine = anthranilate + pyruvate + L-glutamate + H(+) [RHEA:21732]
Step 2 of 5: anthranilate phosphoribosyltransferase (EC 2.4.2.18). Genes: trpD (EDM57_08045, A0A3M8B5D2)
  N-(5-phospho-beta-D-ribosyl)anthranilate + diphosphate = 5-phospho-alpha-D-ribose 1-diphosphate + anthranilate [RHEA:11768]
Step 3 of 5: phosphoribosylanthranilate isomerase (EC 5.3.1.24). Genes: trpF (EDM57_08055, A0A3M8B5X2)
  N-(5-phospho-beta-D-ribosyl)anthranilate = 1-(2-carboxyphenylamino)-1-deoxy-D-ribulose 5-phosphate [RHEA:21540]
Step 4 of 5: indole-3-glycerol-phosphate synthase (EC 4.1.1.48). Genes: trpC (EDM57_08050, A0A3M8B5U0)
  1-(2-carboxyphenylamino)-1-deoxy-D-ribulose 5-phosphate + H(+) = (1S,2R)-1-C-(indol-3-yl)glycerol 3-phosphate + CO2 + H2O [RHEA:23476]
Step 5 of 5: tryptophan synthase (EC 4.2.1.20). Genes: trpB (EDM57_08875, A0A3M8B3E8), trpB (EDM57_08060, A0A3M8B5F4), trpA (EDM57_08065, A0A3M8B715)
  (1S,2R)-1-C-(indol-3-yl)glycerol 3-phosphate + L-serine = D-glyceraldehyde 3-phosphate + L-tryptophan + H2O [RHEA:10532]

Pathway: L-tryptophan biosynthesis (amino-acid biosynthesis) in Brevibacillus gelatini.
